Organism: Zoogloea ramigera. Proteins placed by automatic annotation (unreviewed entries).

Other members. Genes: lspA (ZRA01_11080, A0A4Y4CPY5)

Pathway: lipoprotein biosynthesis (signal peptide cleavage) (protein modification) in Zoogloea ramigera.
